Ascorbate and aldarate metabolism - Desulfobulbus propionicus
KEGG pathway dpr00053
Organism: Desulfobulbus propionicus (Prokaryotes > Bacteria > Thermodesulfobacteriota > Desulfobulbus)
Genes are placed on KEGG's reference pathway by orthology. The organism may not use every step.
Class: Metabolism > Carbohydrate metabolism

UDP-GlcA/GalA biosynthesis, UDP-Glc => UDP-GlcA => UDP-GalA (module M00999, complete in this genome):
(1) UDP-glucose => UDP-glucuronate. UDP-glucose + H2O + 2 NAD+ <=> UDP-glucuronate + 2 NADH + 2 H+ (R00286, EC 1.1.1.22). Catalysed by UDPglucose 6-dehydrogenase: Despr_2195.
(2) UDP-glucuronate <=> UDP-D-galacturonate (R01385, EC 5.1.3.6). Catalysed by UDP-glucuronate 4-epimerase: Despr_2467.

Further reactions:
  D-Glucuronate <=> L-Gulonate. L-Gulonate + NADP+ <=> D-Glucuronate + NADPH + H+ (R01481, EC 1.1.1.2). Catalysed by alcohol dehydrogenase (NADP+): Despr_0031.

Modules complete in this genome:
  UDP-GlcA/GalA biosynthesis, UDP-Glc => UDP-GlcA => UDP-GalA (M00999)
